# Carbapenem biosynthesis - Halobellus limi
KEGG pathway hlm00332
Organism: Halobellus limi (Prokaryotes > Archaea > Methanobacteriota > Halobellus)
The steps and any description are KEGG's general ones. This genome's genes are matched to them by orthology.
Class: Metabolism > Biosynthesis of other secondary metabolites

Reactions:
  L-Glutamate => L-Glutamyl 5-phosphate. ATP + L-Glutamate <=> ADP + L-Glutamyl 5-phosphate (R00239, EC 2.7.2.11). Catalysed by glutamate 5-kinase: proB (DV707_16030).
  L-Glutamyl 5-phosphate => L-Glutamate 5-semialdehyde. L-Glutamate 5-semialdehyde + Orthophosphate + NADP+ <=> L-Glutamyl 5-phosphate + NADPH + H+ (R03313, EC 1.2.1.41). Catalysed by glutamate-5-semialdehyde dehydrogenase: DV707_16025.
